Glycine biosynthesis in Gulosibacter chungangensis

Class: Amino-acid biosynthesis. Proteins placed by automatic annotation (unreviewed entries).

Sub-pathway: glycine from L-serine
Step 1 of 1: glycine hydroxymethyltransferase (EC 2.1.2.1). Genes: glyA (F8O05_11800, A0A7J5BA21)
  (6R)-5,10-methylene-5,6,7,8-tetrahydrofolate + glycine + H2O = (6S)-5,6,7,8-tetrahydrofolate + L-serine [RHEA:15481]
